Paraburkholderia_fungorum_MAG_07__testmultiplegenomes_RAST_fbamodel_SEED_model (TheMEMOLab/SalmonMicrobialGenomeAtlas_SMGA): Reactions with no subsystem (part 3 of 4)
Organism: Paraburkholderia fungorum
346 reactions and 331 genes.

172. methionyl aminopeptidase
   H2O + gly-asn-L ⇌ Glycine + L-Asparagine  (cytosol_0)
   Genes: (Paraburkholderia_fungorum_MAG_07__testmultiplegenomes.RAST.CDS.2173 or Paraburkholderia_fungorum_MAG_07__testmultiplegenomes.RAST.CDS.578) or Paraburkholderia_fungorum_MAG_07__testmultiplegenomes.RAST.CDS.7070 or Paraburkholderia_fungorum_MAG_07__testmultiplegenomes.RAST.CDS.821 or Paraburkholderia_fungorum_MAG_07__testmultiplegenomes.RAST.CDS.9243 or Paraburkholderia_fungorum_MAG_07__testmultiplegenomes.RAST.CDS.8913 or Paraburkholderia_fungorum_MAG_07__testmultiplegenomes.RAST.CDS.7070

173. L phenylalanine tetrahydrobiopterin oxygen oxidoreductase4 hydroxylating, EC 1.14.16.1
   O2 + L-Phenylalanine + Tetrahydrobiopterin → L-Tyrosine + 4a-Hydroxytetrahydrobiopterin  (cytosol_0)
   Genes: Paraburkholderia_fungorum_MAG_07__testmultiplegenomes.RAST.CDS.850

174. 4a-hydroxytetrahydrobiopterin hydro-lyase, EC 4.2.1.96
   4a-Hydroxytetrahydrobiopterin ⇌ H2O + Dihydrobiopterin  (cytosol_0)
   Genes: Paraburkholderia_fungorum_MAG_07__testmultiplegenomes.RAST.CDS.851

175. Sulfate adenyltransferase
   H2O + ATP + GTP + Sulfate → Phosphate + PPi + GDP + H+ + APS  (cytosol_0)
   Genes: Paraburkholderia_fungorum_MAG_07__testmultiplegenomes.RAST.CDS.2592 and Paraburkholderia_fungorum_MAG_07__testmultiplegenomes.RAST.CDS.2593

176. L-allo-threonine dehydrogenase
   NADP + L-Allothreonine ⇌ NADPH + H+ + L-2-Amino-acetoacetate  (cytosol_0)
   Genes: Paraburkholderia_fungorum_MAG_07__testmultiplegenomes.RAST.CDS.5351

177. 1-tetradecanoyl-sn-glycerol 3-phosphate O-acyltransferase (n-C14:0), EC 2.3.1.51
   H+ + Myristoyl-ACP + 1-tetradecanoyl-sn-glycerol 3-phosphate → ACP + 1,2-ditetradecanoyl-sn-glycerol 3-phosphate  (cytosol_0)
   Genes: Paraburkholderia_fungorum_MAG_07__testmultiplegenomes.RAST.CDS.7492

178. CDP-diacylglycerol synthetase (n-C14:0), EC 2.7.7.41
   CTP + 1,2-ditetradecanoyl-sn-glycerol 3-phosphate → PPi + H+ + CDP-1,2-ditetradecanoylglycerol  (cytosol_0)
   Genes: Paraburkholderia_fungorum_MAG_07__testmultiplegenomes.RAST.CDS.2167

179. CDP-Diacylglycerol pyrophostatase (n-C14:0), EC 3.6.1.26
   H2O + CDP-1,2-ditetradecanoylglycerol → CMP + H+ + 1,2-ditetradecanoyl-sn-glycerol 3-phosphate  (cytosol_0)
   Genes: Paraburkholderia_fungorum_MAG_07__testmultiplegenomes.RAST.CDS.2687

180. Lactose galactohydrolase, EC 3.2.1.108, 3.2.1.23
   H2O + LACT ⇌ D-Glucose + Galactose  (cytosol_0)
   Genes: Paraburkholderia_fungorum_MAG_07__testmultiplegenomes.RAST.CDS.9422 or Paraburkholderia_fungorum_MAG_07__testmultiplegenomes.RAST.CDS.9155

181. D glucose aldose ketose isomerase, EC 5.3.1.5
   D-Glucose ⇌ D-Fructose  (cytosol_0)
   Genes: Paraburkholderia_fungorum_MAG_07__testmultiplegenomes.RAST.CDS.2434

182. ATP:D-fructose 6-phosphotransferase, EC 2.7.1.1, 2.7.1.4
   ATP + D-Fructose → ADP + H+ + D-fructose-6-phosphate  (cytosol_0)
   Genes: Paraburkholderia_fungorum_MAG_07__testmultiplegenomes.RAST.CDS.3116

183. Amylomaltase (maltohexaose), EC 2.4.1.25
   Maltose + Maltohexaose ⇌ D-Glucose + Maltoheptaose  (cytosol_0)
   Genes: Paraburkholderia_fungorum_MAG_07__testmultiplegenomes.RAST.CDS.2328

184. P1 P5 bis5 adenosylpentaphosphate nucleotidohydrolase ATP forming, EC 3.6.1.61
   H2O + Bis(5'-adenosyl) pentaphosphate ⇌ ATP + ADP  (cytosol_0)
   Genes: Paraburkholderia_fungorum_MAG_07__testmultiplegenomes.RAST.CDS.7493

185. Methyltransferase, EC 2.1.1.-
   S-Adenosyl-L-methionine + Tetrahydropteroyltri-L-glutamate → S-Adenosyl-homocysteine + H+ + 5-Methyltetrahydropteroyltri-L-glutamate  (cytosol_0)
   Genes: Paraburkholderia_fungorum_MAG_07__testmultiplegenomes.RAST.CDS.3470 or Paraburkholderia_fungorum_MAG_07__testmultiplegenomes.RAST.CDS.3473

186. diacylglycerol kinase (n-C14:1), EC 2.7.1.107
   ATP + 1,2-Diacyl-sn-glycerol ditetradec-7-enoyl → ADP + 1,2-ditetradec-7-enoyl-sn-glycerol 3-phosphate  (cytosol_0)
   Genes: Paraburkholderia_fungorum_MAG_07__testmultiplegenomes.RAST.CDS.8189

187. CDP-diacylglycerol synthetase (n-C14:1), EC 2.7.7.41
   CTP + 1,2-ditetradec-7-enoyl-sn-glycerol 3-phosphate → PPi + H+ + CDP-1,2-ditetradec-7-enoylglycerol  (cytosol_0)
   Genes: Paraburkholderia_fungorum_MAG_07__testmultiplegenomes.RAST.CDS.2167

188. CDP-Diacylglycerol pyrophostatase (n-C14:1), EC 3.6.1.26
   H2O + CDP-1,2-ditetradec-7-enoylglycerol → CMP + H+ + 1,2-ditetradec-7-enoyl-sn-glycerol 3-phosphate  (cytosol_0)
   Genes: Paraburkholderia_fungorum_MAG_07__testmultiplegenomes.RAST.CDS.2687

189. anteisoheptadecanoyl-Diacylglycerol kinase, EC 2.7.1.107
   ATP + 1,2-Dianteisoheptadecanoyl-sn-glycerol ⇌ ADP + 1,2-dianteisoheptadecanoyl-sn-glycerol 3-phosphate  (cytosol_0)
   Genes: Paraburkholderia_fungorum_MAG_07__testmultiplegenomes.RAST.CDS.8189

190. anteisoheptadecanoyl-phosphatidate cytidylyltransferase, EC 2.7.7.41
   CTP + 1,2-dianteisoheptadecanoyl-sn-glycerol 3-phosphate → PPi + H+ + CDP-1,2-dianteisoheptadecanoylglycerol  (cytosol_0)
   Genes: Paraburkholderia_fungorum_MAG_07__testmultiplegenomes.RAST.CDS.2167

191. FMNH2-dependent monooxygenase (sulfoacetate)
   O2 + FMNH2 + Sulfoacetate → H2O + Glyoxalate + FMN + H+ + Sulfite  (cytosol_0)
   Genes: Paraburkholderia_fungorum_MAG_07__testmultiplegenomes.RAST.CDS.1458

192. Spermidine acetyltransferase (N8), EC 2.3.1.57
   Acetyl-CoA + Spermidine → CoA + H+ + N8-Acetylspermidine  (cytosol_0)
   Genes: Paraburkholderia_fungorum_MAG_07__testmultiplegenomes.RAST.CDS.897

193. 13-methyl-3-oxo-tetra-decanoyl-ACP:NADP+ oxidoreductase, EC 1.1.1.0
   NADPH + H+ + 13-methyl-3-oxo-tetra-decanoyl-ACP ⇌ NADP + 13-methyl-3-hydroxy-tetra-decanoyl-ACP  (cytosol_0)
   Genes: Paraburkholderia_fungorum_MAG_07__testmultiplegenomes.RAST.CDS.7874 or Paraburkholderia_fungorum_MAG_07__testmultiplegenomes.RAST.CDS.1566

194. ATP L selenomethione S adenosyltransferase, EC 2.5.1.6
   H2O + ATP + Selenomethionine → Phosphate + PPi + H+ + Se-Adenosylselenomethionine  (cytosol_0)
   Genes: Paraburkholderia_fungorum_MAG_07__testmultiplegenomes.RAST.CDS.8436

195. 8-methyl-3-oxo-nonanoyl-ACP:NADP+ oxidoreductase, EC 1.1.1.0
   NADPH + H+ + 8-methyl-3-oxo-nonanoyl-ACP ⇌ NADP + 8-methyl-3-hydroxy-nonanoyl-ACP  (cytosol_0)
   Genes: Paraburkholderia_fungorum_MAG_07__testmultiplegenomes.RAST.CDS.7874 or Paraburkholderia_fungorum_MAG_07__testmultiplegenomes.RAST.CDS.1566

196. NAD kinase (dTTP), EC 2.7.1.23
   NAD + TTP → NADP + H+ + dTDP  (cytosol_0)
   Genes: Paraburkholderia_fungorum_MAG_07__testmultiplegenomes.RAST.CDS.5938

197. palmitoyl-lipoteichoic acid synthesis (n=24), linked, N-acetylglucosamine substituted, EC 2.7.8.-
   24 UDP-N-acetylglucosamine + Palmitoyllipoteichoic acid (n=24), linked, unsubstituted ⇌ 24 UDP + Palmitoyllipoteichoic acid (n=24), linked, N-acetyl-D-glucosamine  (cytosol_0)
   Genes: Paraburkholderia_fungorum_MAG_07__testmultiplegenomes.RAST.CDS.7532 or Paraburkholderia_fungorum_MAG_07__testmultiplegenomes.RAST.CDS.7530

198. methionyl aminopeptidase
   H2O + gly-pro-L → Glycine + L-Proline  (cytosol_0)
   Genes: (Paraburkholderia_fungorum_MAG_07__testmultiplegenomes.RAST.CDS.2173 or Paraburkholderia_fungorum_MAG_07__testmultiplegenomes.RAST.CDS.578) or Paraburkholderia_fungorum_MAG_07__testmultiplegenomes.RAST.CDS.7070 or Paraburkholderia_fungorum_MAG_07__testmultiplegenomes.RAST.CDS.821 or Paraburkholderia_fungorum_MAG_07__testmultiplegenomes.RAST.CDS.9243 or Paraburkholderia_fungorum_MAG_07__testmultiplegenomes.RAST.CDS.8913 or Paraburkholderia_fungorum_MAG_07__testmultiplegenomes.RAST.CDS.7070

199. proline oxidase, EC 1.5.1.2
   L-Proline + Ubiquinone-8 → H+ + 1-Pyrroline-5-carboxylate + Ubiquinol-8  (cytosol_0)
   Genes: Paraburkholderia_fungorum_MAG_07__testmultiplegenomes.RAST.CDS.2785 or Paraburkholderia_fungorum_MAG_07__testmultiplegenomes.RAST.CDS.1250

200. (S)-2-methylbutanoyl-CoA:oxygen 2,3-oxidoreductase, EC 1.3.99.2
   O2 + 2 2-Methylbutyryl-CoA → 2 H2O + 2 Tiglyl-CoA  (cytosol_0)
   Genes: Paraburkholderia_fungorum_MAG_07__testmultiplegenomes.RAST.CDS.1527 or (Paraburkholderia_fungorum_MAG_07__testmultiplegenomes.RAST.CDS.4113 or Paraburkholderia_fungorum_MAG_07__testmultiplegenomes.RAST.CDS.4716)

201. FACOAL150(anteiso), EC 6.2.1.3
   ATP + CoA + fa4 → PPi + AMP + fa4coa  (cytosol_0)
   Genes: Paraburkholderia_fungorum_MAG_07__testmultiplegenomes.RAST.CDS.2037 or Paraburkholderia_fungorum_MAG_07__testmultiplegenomes.RAST.CDS.6978 or Paraburkholderia_fungorum_MAG_07__testmultiplegenomes.RAST.CDS.4109 or Paraburkholderia_fungorum_MAG_07__testmultiplegenomes.RAST.CDS.7240 or Paraburkholderia_fungorum_MAG_07__testmultiplegenomes.RAST.CDS.5174 or Paraburkholderia_fungorum_MAG_07__testmultiplegenomes.RAST.CDS.3670 or Paraburkholderia_fungorum_MAG_07__testmultiplegenomes.RAST.CDS.2776 or Paraburkholderia_fungorum_MAG_07__testmultiplegenomes.RAST.CDS.5453 or Paraburkholderia_fungorum_MAG_07__testmultiplegenomes.RAST.CDS.4712 or Paraburkholderia_fungorum_MAG_07__testmultiplegenomes.RAST.CDS.5443 or Paraburkholderia_fungorum_MAG_07__testmultiplegenomes.RAST.CDS.5997 or Paraburkholderia_fungorum_MAG_07__testmultiplegenomes.RAST.CDS.1622 or Paraburkholderia_fungorum_MAG_07__testmultiplegenomes.RAST.CDS.1330 or Paraburkholderia_fungorum_MAG_07__testmultiplegenomes.RAST.CDS.5449 or Paraburkholderia_fungorum_MAG_07__testmultiplegenomes.RAST.CDS.2510 or Paraburkholderia_fungorum_MAG_07__testmultiplegenomes.RAST.CDS.6209 or Paraburkholderia_fungorum_MAG_07__testmultiplegenomes.RAST.CDS.1547 or Paraburkholderia_fungorum_MAG_07__testmultiplegenomes.RAST.CDS.1376 or Paraburkholderia_fungorum_MAG_07__testmultiplegenomes.RAST.CDS.3369

202. isopentadecanoyl-Diacylglycerol kinase, EC 2.7.1.107
   ATP + 1,2-Diisopentadecanoyl-sn-glycerol ⇌ ADP + 1,2-diisopentadecanoyl-sn-glycerol 3-phosphate  (cytosol_0)
   Genes: Paraburkholderia_fungorum_MAG_07__testmultiplegenomes.RAST.CDS.8189

203. isopentadecanoyl-phosphatidate cytidylyltransferase, EC 2.7.7.41
   CTP + 1,2-diisopentadecanoyl-sn-glycerol 3-phosphate → PPi + H+ + CDP-1,2-diisopentadecanoylglycerol  (cytosol_0)
   Genes: Paraburkholderia_fungorum_MAG_07__testmultiplegenomes.RAST.CDS.2167

204. anteisopentadecanoyl-lipoteichoic acid synthesis (n=24), linked, N-acetylglucosamine substituted, EC 2.7.8.-
   24 UDP-N-acetylglucosamine + Anteisopentadecanoyllipoteichoic acid (n=24), linked, unsubstituted ⇌ 24 UDP + Anteisopentadecanoyllipoteichoic acid (n=24), linked, N-acetyl-D-glucosamine  (cytosol_0)
   Genes: Paraburkholderia_fungorum_MAG_07__testmultiplegenomes.RAST.CDS.7532 or Paraburkholderia_fungorum_MAG_07__testmultiplegenomes.RAST.CDS.7530

205. diacylglycerol kinase (n-C18:1), EC 2.7.1.107
   ATP + 1,2-Diacyl-sn-glycerol dioctadec-11-enoyl ⇌ ADP + 1,2-dioctadec-11-enoyl-sn-glycerol 3-phosphate  (cytosol_0)
   Genes: Paraburkholderia_fungorum_MAG_07__testmultiplegenomes.RAST.CDS.8189

206. CDP-diacylglycerol synthetase (n-C18:1), EC 2.7.7.41
   CTP + 1,2-dioctadec-11-enoyl-sn-glycerol 3-phosphate → PPi + H+ + CDP-1,2-dioctadec-11-enoylglycerol  (cytosol_0)
   Genes: Paraburkholderia_fungorum_MAG_07__testmultiplegenomes.RAST.CDS.2167

207. CDP-Diacylglycerol pyrophostatase (n-C18:1), EC 3.6.1.26
   H2O + CDP-1,2-dioctadec-11-enoylglycerol → CMP + H+ + 1,2-dioctadec-11-enoyl-sn-glycerol 3-phosphate  (cytosol_0)
   Genes: Paraburkholderia_fungorum_MAG_07__testmultiplegenomes.RAST.CDS.2687

208. diacylglycerol kinase (n-C16:0), EC 2.7.1.107
   ATP + 1,2-Diacyl-sn-glycerol dihexadecanoyl → ADP + 1,2-dihexadecanoyl-sn-glycerol 3-phosphate  (cytosol_0)
   Genes: Paraburkholderia_fungorum_MAG_07__testmultiplegenomes.RAST.CDS.8189

209. CDP-diacylglycerol synthetase (n-C16:0), EC 2.7.7.41
   CTP + 1,2-dihexadecanoyl-sn-glycerol 3-phosphate → PPi + H+ + CDP-1,2-dihexadecanoylglycerol  (cytosol_0)
   Genes: Paraburkholderia_fungorum_MAG_07__testmultiplegenomes.RAST.CDS.2167

210. CDP-Diacylglycerol pyrophostatase (n-C16:0), EC 3.6.1.26
   H2O + CDP-1,2-dihexadecanoylglycerol → CMP + H+ + 1,2-dihexadecanoyl-sn-glycerol 3-phosphate  (cytosol_0)
   Genes: Paraburkholderia_fungorum_MAG_07__testmultiplegenomes.RAST.CDS.2687

211. 4-methyl-3-oxo-pentanoyl-ACP:NADP+ oxidoreductase, EC 1.1.1.0
   NADPH + H+ + 4-methyl-3-oxo-pentanoyl-ACP ⇌ NADP + 4-methyl-3-hydroxy-pentanoyl-ACP  (cytosol_0)
   Genes: Paraburkholderia_fungorum_MAG_07__testmultiplegenomes.RAST.CDS.7874 or Paraburkholderia_fungorum_MAG_07__testmultiplegenomes.RAST.CDS.1566

212. 10-methyl-3-oxo-undecanoyl-ACP:NADP+ oxidoreductase, EC 1.1.1.0
   NADPH + H+ + 10-methyl-3-oxo-undecanoyl-ACP ⇌ NADP + 10-methyl-3-hydroxy-undecanoyl-ACP  (cytosol_0)
   Genes: Paraburkholderia_fungorum_MAG_07__testmultiplegenomes.RAST.CDS.1566 or Paraburkholderia_fungorum_MAG_07__testmultiplegenomes.RAST.CDS.7874

213. 5-methyl-3-oxo-hexanoyl-ACP:NADP+ oxidoreductase, EC 1.1.1.0
   NADPH + H+ + 5-methyl-3-oxo-hexanoyl-ACP ⇌ NADP + 5-methyl-3-hydroxy-hexanoyl-ACP  (cytosol_0)
   Genes: Paraburkholderia_fungorum_MAG_07__testmultiplegenomes.RAST.CDS.7874 or Paraburkholderia_fungorum_MAG_07__testmultiplegenomes.RAST.CDS.1566

214. 5-methyl-3-hydroxy-hexanoyl-ACP hydro-lyase, EC 4.2.1.0
   5-methyl-3-hydroxy-hexanoyl-ACP ⇌ H2O + 5-methyl-trans-hex-2-enoyl-ACP  (cytosol_0)
   Genes: Paraburkholderia_fungorum_MAG_07__testmultiplegenomes.RAST.CDS.2161

215. Undecaprenyl-diphospho-N-acetylmuramoyl-(N-acetylglucosamine)-, EC 6.3.1.2
   ATP + NH3 + Undecaprenyl-diphospho-N-acetylmuramoyl-(N-acetylglucosamine)-L-alanyl-D-glutamyl-L-lysyl-D-alanyl-D-alanine → ADP + Phosphate + H+ + Undecaprenyl-diphospho-N-acetylmuramoyl-(N-acetylglucosamine)-L-alanyl-D-glutaminyl-L-lysyl-D-alanyl-D-alanine  (cytosol_0)
   Genes: Paraburkholderia_fungorum_MAG_07__testmultiplegenomes.RAST.CDS.4432

216. guanylate kinase (GMP:dATP)
   H+ + dATP + GMP ⇌ GDP + dADP  (cytosol_0)
   Genes: Paraburkholderia_fungorum_MAG_07__testmultiplegenomes.RAST.CDS.9223

217. acyl-CoA dehydrogenase (octanoyl-CoA)
   NADH + H+ + (2E)-Octenoyl-CoA → NAD + Octanoyl-CoA  (cytosol_0)
   Genes: Paraburkholderia_fungorum_MAG_07__testmultiplegenomes.RAST.CDS.1527

218. RNA transcription
   → RNA transcription  (cytosol_0)
   Genes: Paraburkholderia_fungorum_MAG_07__testmultiplegenomes.RAST.CDS.6695 and Paraburkholderia_fungorum_MAG_07__testmultiplegenomes.RAST.CDS.6070 and (Paraburkholderia_fungorum_MAG_07__testmultiplegenomes.RAST.CDS.8120 or Paraburkholderia_fungorum_MAG_07__testmultiplegenomes.RAST.CDS.8121) and (Paraburkholderia_fungorum_MAG_07__testmultiplegenomes.RAST.CDS.8121 or Paraburkholderia_fungorum_MAG_07__testmultiplegenomes.RAST.CDS.8120) and Paraburkholderia_fungorum_MAG_07__testmultiplegenomes.RAST.CDS.1666 and Paraburkholderia_fungorum_MAG_07__testmultiplegenomes.RAST.CDS.914 and (Paraburkholderia_fungorum_MAG_07__testmultiplegenomes.RAST.CDS.2476 or Paraburkholderia_fungorum_MAG_07__testmultiplegenomes.RAST.CDS.2381) and Paraburkholderia_fungorum_MAG_07__testmultiplegenomes.RAST.CDS.862

219. 3-hydroxyacyl-[acyl-carrier-protein] dehydratase (n-C12:1), EC 4.2.1.61
   (R)-3-hydroxy-cis-dodec-5-enoyl-[acyl-carrier protein] ⇌ H2O + trans-3-cis-5-dodecenoyl-[acyl-carrier protein]  (cytosol_0)
   Genes: Paraburkholderia_fungorum_MAG_07__testmultiplegenomes.RAST.CDS.2161

220. threo-3-hydroxy-L-aspartate ammonia-lyase, EC 4.3.1.16
   L-threo-3-Hydroxyaspartate ⇌ NH3 + Oxaloacetate  (cytosol_0)
   Genes: Paraburkholderia_fungorum_MAG_07__testmultiplegenomes.RAST.CDS.7118

221. murein D,D-carboxypeptidase (murein5p4p) (periplasm), EC 3.4.16.4
   H2O + two linked disacharide pentapeptide and tetrapeptide murein units (uncrosslinked, middle of chain) ⇌ D-Alanine + two linked disacharide tetrapeptide murein units (uncrosslinked, middle of chain)  (cytosol_0)
   Genes: Paraburkholderia_fungorum_MAG_07__testmultiplegenomes.RAST.CDS.5846 or Paraburkholderia_fungorum_MAG_07__testmultiplegenomes.RAST.CDS.3300

222. UDP-N-acetylmuramoyl-L-alanyl-D-gamma-glutamyl-meso-2,6-diaminopimelate-D-alanine L,D-carboxypeptidase
   H2O + UDP-N-acetylmuramoyl-L-alanyl-D-gamma-glutamyl-meso-2,6-diaminopimelate-D-alanine ⇌ D-Alanine + UDP-N-acetylmuramoyl-L-alanyl-D-gamma-glutamyl-meso-2-6-diaminopimelate  (cytosol_0)
   Genes: Paraburkholderia_fungorum_MAG_07__testmultiplegenomes.RAST.CDS.2011

223. D-alanine-poly(phosphoribitol) ligase, EC 6.1.1.13
   45 ATP + 45 D-Alanine + Prenol-45n teichoic acid → 45 PPi + 45 AMP + 90 H+ + Prenol-45n teichoic acid-alanine substituted  (cytosol_0)
   Genes: Paraburkholderia_fungorum_MAG_07__testmultiplegenomes.RAST.CDS.1169

224. murein D,D-carboxypeptidase (murein5px4p) (periplasm), EC 3.4.16.4
   H2O + two disacharide linked murein units, pentapeptide crosslinked tetrapeptide (A2pm->D-ala) (middle of chain) ⇌ D-Alanine + two disacharide linked murein units, tetrapeptide corsslinked tetrapeptide (A2pm->D-ala) (middle of chain)  (cytosol_0)
   Genes: Paraburkholderia_fungorum_MAG_07__testmultiplegenomes.RAST.CDS.3300 or Paraburkholderia_fungorum_MAG_07__testmultiplegenomes.RAST.CDS.5846

225. GDP-mannose mannosyl hydrolase
   H2O + GDP-mannose ⇌ GDP + D-Mannose  (cytosol_0)
   Genes: Paraburkholderia_fungorum_MAG_07__testmultiplegenomes.RAST.CDS.7439

226. 7-methyl-3-oxo-octanoyl-ACP:NADP+ oxidoreductase, EC 1.1.1.0
   NADPH + H+ + 7-methyl-3-oxo-octanoyl-ACP ⇌ NADP + 7-methyl-3-hydroxy-octanoyl-ACP  (cytosol_0)
   Genes: Paraburkholderia_fungorum_MAG_07__testmultiplegenomes.RAST.CDS.7874 or Paraburkholderia_fungorum_MAG_07__testmultiplegenomes.RAST.CDS.1566

227. 7-methyl-3-hydroxy-octanoyl-ACP hydro-lyase, EC 4.2.1.0
   7-methyl-3-hydroxy-octanoyl-ACP ⇌ H2O + 7-methyl-trans-oct-2-enoyl-ACP  (cytosol_0)
   Genes: Paraburkholderia_fungorum_MAG_07__testmultiplegenomes.RAST.CDS.2161

228. Acetyl-CoA:maltose O-acetyltransferase, EC 2.3.1.79
   Acetyl-CoA + Maltose → CoA + Acetyl-maltose  (cytosol_0)
   Genes: Paraburkholderia_fungorum_MAG_07__testmultiplegenomes.RAST.CDS.7365

229. aminopeptidase, EC 3.4.13.18
   H2O + Ala-Leu → L-Alanine + L-Leucine  (cytosol_0)
   Genes: (Paraburkholderia_fungorum_MAG_07__testmultiplegenomes.RAST.CDS.2173 or Paraburkholderia_fungorum_MAG_07__testmultiplegenomes.RAST.CDS.578) or Paraburkholderia_fungorum_MAG_07__testmultiplegenomes.RAST.CDS.7070 or Paraburkholderia_fungorum_MAG_07__testmultiplegenomes.RAST.CDS.821 or Paraburkholderia_fungorum_MAG_07__testmultiplegenomes.RAST.CDS.9243 or Paraburkholderia_fungorum_MAG_07__testmultiplegenomes.RAST.CDS.8913 or Paraburkholderia_fungorum_MAG_07__testmultiplegenomes.RAST.CDS.7070

230. acyl-CoA dehydrogenase (tetradecanoyl-CoA)
   NADH + H+ + (2E)-Tetradecenoyl-CoA → NAD + Myristoyl-CoA  (cytosol_0)
   Genes: Paraburkholderia_fungorum_MAG_07__testmultiplegenomes.RAST.CDS.1527

231. FACOAL170(anteiso), EC 6.2.1.3
   ATP + CoA + fa12 → PPi + AMP + fa12coa  (cytosol_0)
   Genes: Paraburkholderia_fungorum_MAG_07__testmultiplegenomes.RAST.CDS.1547 or Paraburkholderia_fungorum_MAG_07__testmultiplegenomes.RAST.CDS.6209 or Paraburkholderia_fungorum_MAG_07__testmultiplegenomes.RAST.CDS.3369 or Paraburkholderia_fungorum_MAG_07__testmultiplegenomes.RAST.CDS.1376 or Paraburkholderia_fungorum_MAG_07__testmultiplegenomes.RAST.CDS.5997 or Paraburkholderia_fungorum_MAG_07__testmultiplegenomes.RAST.CDS.1622 or Paraburkholderia_fungorum_MAG_07__testmultiplegenomes.RAST.CDS.1330 or Paraburkholderia_fungorum_MAG_07__testmultiplegenomes.RAST.CDS.5449 or Paraburkholderia_fungorum_MAG_07__testmultiplegenomes.RAST.CDS.2510 or Paraburkholderia_fungorum_MAG_07__testmultiplegenomes.RAST.CDS.3670 or Paraburkholderia_fungorum_MAG_07__testmultiplegenomes.RAST.CDS.2776 or Paraburkholderia_fungorum_MAG_07__testmultiplegenomes.RAST.CDS.5453 or Paraburkholderia_fungorum_MAG_07__testmultiplegenomes.RAST.CDS.5174 or Paraburkholderia_fungorum_MAG_07__testmultiplegenomes.RAST.CDS.5443 or Paraburkholderia_fungorum_MAG_07__testmultiplegenomes.RAST.CDS.4712 or Paraburkholderia_fungorum_MAG_07__testmultiplegenomes.RAST.CDS.2037 or Paraburkholderia_fungorum_MAG_07__testmultiplegenomes.RAST.CDS.7240 or Paraburkholderia_fungorum_MAG_07__testmultiplegenomes.RAST.CDS.4109 or Paraburkholderia_fungorum_MAG_07__testmultiplegenomes.RAST.CDS.6978

232. Protein biosynthesis
   → Protein biosynthesis  (cytosol_0)
   Genes: ((Paraburkholderia_fungorum_MAG_07__testmultiplegenomes.RAST.CDS.2489 or Paraburkholderia_fungorum_MAG_07__testmultiplegenomes.RAST.CDS.4695) and Paraburkholderia_fungorum_MAG_07__testmultiplegenomes.RAST.CDS.6350 and Paraburkholderia_fungorum_MAG_07__testmultiplegenomes.RAST.CDS.6058 and Paraburkholderia_fungorum_MAG_07__testmultiplegenomes.RAST.CDS.8117 and Paraburkholderia_fungorum_MAG_07__testmultiplegenomes.RAST.CDS.6063 and Paraburkholderia_fungorum_MAG_07__testmultiplegenomes.RAST.CDS.6317 and Paraburkholderia_fungorum_MAG_07__testmultiplegenomes.RAST.CDS.4265 and Paraburkholderia_fungorum_MAG_07__testmultiplegenomes.RAST.CDS.6353 and Paraburkholderia_fungorum_MAG_07__testmultiplegenomes.RAST.CDS.6045 and Paraburkholderia_fungorum_MAG_07__testmultiplegenomes.RAST.CDS.8079 and Paraburkholderia_fungorum_MAG_07__testmultiplegenomes.RAST.CDS.6247 and Paraburkholderia_fungorum_MAG_07__testmultiplegenomes.RAST.CDS.6047 and Paraburkholderia_fungorum_MAG_07__testmultiplegenomes.RAST.CDS.5877 and Paraburkholderia_fungorum_MAG_07__testmultiplegenomes.RAST.CDS.8118 and Paraburkholderia_fungorum_MAG_07__testmultiplegenomes.RAST.CDS.6046 and Paraburkholderia_fungorum_MAG_07__testmultiplegenomes.RAST.CDS.6060 and (Paraburkholderia_fungorum_MAG_07__testmultiplegenomes.RAST.CDS.1771 or Paraburkholderia_fungorum_MAG_07__testmultiplegenomes.RAST.CDS.4581) and (Paraburkholderia_fungorum_MAG_07__testmultiplegenomes.RAST.CDS.4123 or Paraburkholderia_fungorum_MAG_07__testmultiplegenomes.RAST.CDS.8407 or Paraburkholderia_fungorum_MAG_07__testmultiplegenomes.RAST.CDS.4718 or Paraburkholderia_fungorum_MAG_07__testmultiplegenomes.RAST.CDS.4115 or Paraburkholderia_fungorum_MAG_07__testmultiplegenomes.RAST.CDS.4726) and Paraburkholderia_fungorum_MAG_07__testmultiplegenomes.RAST.CDS.6061 and (Paraburkholderia_fungorum_MAG_07__testmultiplegenomes.RAST.CDS.2378 or Paraburkholderia_fungorum_MAG_07__testmultiplegenomes.RAST.CDS.2818) and Paraburkholderia_fungorum_MAG_07__testmultiplegenomes.RAST.CDS.6246 and Paraburkholderia_fungorum_MAG_07__testmultiplegenomes.RAST.CDS.4471 and Paraburkholderia_fungorum_MAG_07__testmultiplegenomes.RAST.CDS.8123 and (Paraburkholderia_fungorum_MAG_07__testmultiplegenomes.RAST.CDS.4591 or Paraburkholderia_fungorum_MAG_07__testmultiplegenomes.RAST.CDS.7425) and Paraburkholderia_fungorum_MAG_07__testmultiplegenomes.RAST.CDS.6775 and Paraburkholderia_fungorum_MAG_07__testmultiplegenomes.RAST.CDS.6055 and Paraburkholderia_fungorum_MAG_07__testmultiplegenomes.RAST.CDS.6614 and Paraburkholderia_fungorum_MAG_07__testmultiplegenomes.RAST.CDS.2172 and Paraburkholderia_fungorum_MAG_07__testmultiplegenomes.RAST.CDS.6049 and (Paraburkholderia_fungorum_MAG_07__testmultiplegenomes.RAST.CDS.5179 or Paraburkholderia_fungorum_MAG_07__testmultiplegenomes.RAST.CDS.4261) and Paraburkholderia_fungorum_MAG_07__testmultiplegenomes.RAST.CDS.6062 and Paraburkholderia_fungorum_MAG_07__testmultiplegenomes.RAST.CDS.6052 and Paraburkholderia_fungorum_MAG_07__testmultiplegenomes.RAST.CDS.6067 and Paraburkholderia_fungorum_MAG_07__testmultiplegenomes.RAST.CDS.5990 and Paraburkholderia_fungorum_MAG_07__testmultiplegenomes.RAST.CDS.5991 and Paraburkholderia_fungorum_MAG_07__testmultiplegenomes.RAST.CDS.6789 and Paraburkholderia_fungorum_MAG_07__testmultiplegenomes.RAST.CDS.6068 and Paraburkholderia_fungorum_MAG_07__testmultiplegenomes.RAST.CDS.6057 and Paraburkholderia_fungorum_MAG_07__testmultiplegenomes.RAST.CDS.8170 and Paraburkholderia_fungorum_MAG_07__testmultiplegenomes.RAST.CDS.6056 and Paraburkholderia_fungorum_MAG_07__testmultiplegenomes.RAST.CDS.6048 and Paraburkholderia_fungorum_MAG_07__testmultiplegenomes.RAST.CDS.6043 and Paraburkholderia_fungorum_MAG_07__testmultiplegenomes.RAST.CDS.6051 and Paraburkholderia_fungorum_MAG_07__testmultiplegenomes.RAST.CDS.6986 and Paraburkholderia_fungorum_MAG_07__testmultiplegenomes.RAST.CDS.8408 and Paraburkholderia_fungorum_MAG_07__testmultiplegenomes.RAST.CDS.6071 and Paraburkholderia_fungorum_MAG_07__testmultiplegenomes.RAST.CDS.6349 and Paraburkholderia_fungorum_MAG_07__testmultiplegenomes.RAST.CDS.8082 and Paraburkholderia_fungorum_MAG_07__testmultiplegenomes.RAST.CDS.6050 and Paraburkholderia_fungorum_MAG_07__testmultiplegenomes.RAST.CDS.6044 and Paraburkholderia_fungorum_MAG_07__testmultiplegenomes.RAST.CDS.7050 and Paraburkholderia_fungorum_MAG_07__testmultiplegenomes.RAST.CDS.915 and Paraburkholderia_fungorum_MAG_07__testmultiplegenomes.RAST.CDS.4264 and Paraburkholderia_fungorum_MAG_07__testmultiplegenomes.RAST.CDS.4263 and Paraburkholderia_fungorum_MAG_07__testmultiplegenomes.RAST.CDS.4266 and Paraburkholderia_fungorum_MAG_07__testmultiplegenomes.RAST.CDS.6779 and Paraburkholderia_fungorum_MAG_07__testmultiplegenomes.RAST.CDS.8044 and Paraburkholderia_fungorum_MAG_07__testmultiplegenomes.RAST.CDS.8124 and Paraburkholderia_fungorum_MAG_07__testmultiplegenomes.RAST.CDS.6030 and Paraburkholderia_fungorum_MAG_07__testmultiplegenomes.RAST.CDS.6066 and Paraburkholderia_fungorum_MAG_07__testmultiplegenomes.RAST.CDS.2215 and Paraburkholderia_fungorum_MAG_07__testmultiplegenomes.RAST.CDS.8386 and Paraburkholderia_fungorum_MAG_07__testmultiplegenomes.RAST.CDS.7049 and Paraburkholderia_fungorum_MAG_07__testmultiplegenomes.RAST.CDS.8406 and Paraburkholderia_fungorum_MAG_07__testmultiplegenomes.RAST.CDS.6054 and Paraburkholderia_fungorum_MAG_07__testmultiplegenomes.RAST.CDS.8080 and Paraburkholderia_fungorum_MAG_07__testmultiplegenomes.RAST.CDS.6069 and Paraburkholderia_fungorum_MAG_07__testmultiplegenomes.RAST.CDS.6053 and Paraburkholderia_fungorum_MAG_07__testmultiplegenomes.RAST.CDS.572 and Paraburkholderia_fungorum_MAG_07__testmultiplegenomes.RAST.CDS.7039 and Paraburkholderia_fungorum_MAG_07__testmultiplegenomes.RAST.CDS.6059 and Paraburkholderia_fungorum_MAG_07__testmultiplegenomes.RAST.CDS.8880 and Paraburkholderia_fungorum_MAG_07__testmultiplegenomes.RAST.CDS.6712) or Paraburkholderia_fungorum_MAG_07__testmultiplegenomes.RAST.CDS.4698 or Paraburkholderia_fungorum_MAG_07__testmultiplegenomes.RAST.CDS.5760 or Paraburkholderia_fungorum_MAG_07__testmultiplegenomes.RAST.CDS.8116 or Paraburkholderia_fungorum_MAG_07__testmultiplegenomes.RAST.CDS.8119

233. 14-methyl-3-oxo-pentadecanoyl-ACP:NADP+ oxidoreductase, EC 1.1.1.0
   NADPH + H+ + 14-methyl-3-oxo-pentadecanoyl-ACP ⇌ NADP + 14-methyl-3-hydroxy-pentadecanoyl-ACP  (cytosol_0)
   Genes: Paraburkholderia_fungorum_MAG_07__testmultiplegenomes.RAST.CDS.1566 or Paraburkholderia_fungorum_MAG_07__testmultiplegenomes.RAST.CDS.7874

234. polyphosphate kinase, EC 2.7.4.1
   ATP + Phosphate ⇌ ADP + PPi  (cytosol_0)
   Genes: Paraburkholderia_fungorum_MAG_07__testmultiplegenomes.RAST.CDS.6643

235. dTDP-6-deoxy-L-mannose:NADP+ 4-oxidoreductase, EC 1.1.1.133
   NADP + GDP-L-rhamnose ⇌ NADPH + H+ + GDP-4-oxo-L-rhamnose  (cytosol_0)
   Genes: Paraburkholderia_fungorum_MAG_07__testmultiplegenomes.RAST.CDS.816 or Paraburkholderia_fungorum_MAG_07__testmultiplegenomes.RAST.CDS.7548

236. 6-methyl-3-oxo-octanoyl-ACP:NADP+ oxidoreductase, EC 1.1.1.0
   NADPH + H+ + 6-methyl-3-oxo-octanoyl-ACP ⇌ NADP + 6-methyl-3-hydroxy-octanoyl-ACP  (cytosol_0)
   Genes: Paraburkholderia_fungorum_MAG_07__testmultiplegenomes.RAST.CDS.7874 or Paraburkholderia_fungorum_MAG_07__testmultiplegenomes.RAST.CDS.1566

237. N-Acetyl-D-glucosamine(anhydrous)N-Acetylmuramyl-tripeptide amidase
   H2O + N-Acetyl-D-glucosamine(anhydrous)N-Acetylmuramyl-tripeptide ⇌ L-alanine-D-glutamate-meso-2,6-diaminoheptanedioate + N-Acetyl-D-glucosamine(anhydrous)N-Acetylmuramic acid  (cytosol_0)
   Genes: Paraburkholderia_fungorum_MAG_07__testmultiplegenomes.RAST.CDS.6258 or Paraburkholderia_fungorum_MAG_07__testmultiplegenomes.RAST.CDS.6973

238. anhydrous-N-Acetylmuramyl-tripeptide amidase
   H2O + 1,6-anhydrous-N-Acetylmuramyl-tripeptide ⇌ L-alanine-D-glutamate-meso-2,6-diaminoheptanedioate + 1,6-anhydrous-N-Acetylmuramate  (cytosol_0)
   Genes: Paraburkholderia_fungorum_MAG_07__testmultiplegenomes.RAST.CDS.6258 or Paraburkholderia_fungorum_MAG_07__testmultiplegenomes.RAST.CDS.6973

239. 1,6-anhydrous-N-Acetylmuramate kinase
   H2O + ATP + 1,6-anhydrous-N-Acetylmuramate → ADP + MurNAc 6-phosphate  (cytosol_0)
   Genes: Paraburkholderia_fungorum_MAG_07__testmultiplegenomes.RAST.CDS.6352

240. anhydrous-N-Acetylmuramyl-tetrapeptide amidase
   H2O + 1,6-anhydrous-N-Acetylmuramyl-tetrapeptide ⇌ L-alanine-D-glutamate-meso-2,6-diaminoheptanedioate-D-alanine + 1,6-anhydrous-N-Acetylmuramate  (cytosol_0)
   Genes: Paraburkholderia_fungorum_MAG_07__testmultiplegenomes.RAST.CDS.6258 or Paraburkholderia_fungorum_MAG_07__testmultiplegenomes.RAST.CDS.6973

241. UDP-N-acetylmuramate:L-alanyl-gamma-D-glutamyl-meso-diaminopimelate-D-alanine ligase
   ATP + UDP-MurNAc + L-alanine-D-glutamate-meso-2,6-diaminoheptanedioate-D-alanine → ADP + Phosphate + H+ + UDP-N-acetylmuramoyl-L-alanyl-D-gamma-glutamyl-meso-2,6-diaminopimelate-D-alanine  (cytosol_0)
   Genes: Paraburkholderia_fungorum_MAG_07__testmultiplegenomes.RAST.CDS.6276

242. 12-methyl-3-oxo-tetra-decanoyl-ACP:NADP+ oxidoreductase, EC 1.1.1.0
   NADPH + H+ + 12-methyl-3-oxo-tetra-decanoyl-ACP ⇌ NADP + 12-methyl-3-hydroxy-tetra-decanoyl-ACP  (cytosol_0)
   Genes: Paraburkholderia_fungorum_MAG_07__testmultiplegenomes.RAST.CDS.7874 or Paraburkholderia_fungorum_MAG_07__testmultiplegenomes.RAST.CDS.1566

243. isohexadecanoyl-Diacylglycerol kinase, EC 2.7.1.107
   ATP + 1,2-Diisohexadecanoyl-sn-glycerol → ADP + 1,2-diisohexadecanoyl-sn-glycerol 3-phosphate  (cytosol_0)
   Genes: Paraburkholderia_fungorum_MAG_07__testmultiplegenomes.RAST.CDS.8189

244. isohexadecanoyl-phosphatidate cytidylyltransferase, EC 2.7.7.41
   CTP + 1,2-diisohexadecanoyl-sn-glycerol 3-phosphate → PPi + H+ + CDP-1,2-diisohexadecanoylglycerol  (cytosol_0)
   Genes: Paraburkholderia_fungorum_MAG_07__testmultiplegenomes.RAST.CDS.2167

245. Lysophospholipase L2 (2-acylglycerophosphoglycerol, n-C14:1), EC 3.1.1.5
   H2O + 2-Acyl-sn-glycero-3-phosphoglycerol tetradec-7-enoyl → H+ + Glycerophosphoglycerol + tetradecenoate  (cytosol_0)
   Genes: Paraburkholderia_fungorum_MAG_07__testmultiplegenomes.RAST.CDS.9319

246. diacylglycerol kinase (n-C18:0), EC 2.7.1.107
   ATP + 1,2-Diacyl-sn-glycerol dioctadecanoyl → ADP + 1,2-dioctadecanoyl-sn-glycerol 3-phosphate  (cytosol_0)
   Genes: Paraburkholderia_fungorum_MAG_07__testmultiplegenomes.RAST.CDS.8189

247. CDP-diacylglycerol synthetase (n-C18:0), EC 2.7.7.41
   CTP + 1,2-dioctadecanoyl-sn-glycerol 3-phosphate → PPi + H+ + CDP-1,2-dioctadecanoylglycerol  (cytosol_0)
   Genes: Paraburkholderia_fungorum_MAG_07__testmultiplegenomes.RAST.CDS.2167

248. CDP-Diacylglycerol pyrophostatase (n-C18:0), EC 3.6.1.26
   H2O + CDP-1,2-dioctadecanoylglycerol → CMP + H+ + 1,2-dioctadecanoyl-sn-glycerol 3-phosphate  (cytosol_0)
   Genes: Paraburkholderia_fungorum_MAG_07__testmultiplegenomes.RAST.CDS.2687

249. 14-methyl-3-oxo-hexa-decanoyl-ACP:NADP+ oxidoreductase, EC 1.1.1.0
   NADPH + H+ + 14-methyl-3-oxo-hexa-decanoyl-ACP ⇌ NADP + 14-methyl-3-hydroxy-hexa-decanoyl-ACP  (cytosol_0)
   Genes: Paraburkholderia_fungorum_MAG_07__testmultiplegenomes.RAST.CDS.1566 or Paraburkholderia_fungorum_MAG_07__testmultiplegenomes.RAST.CDS.7874

250. 14-methyl-3-hydroxy-hexa-decanoyl-ACP hydro-lyase, EC 4.2.1.0
   14-methyl-3-hydroxy-hexa-decanoyl-ACP ⇌ H2O + 14-methyl-trans-hexa-dec-2-enoyl-ACP  (cytosol_0)
   Genes: Paraburkholderia_fungorum_MAG_07__testmultiplegenomes.RAST.CDS.2161